NAD(+) biosynthesis in Nitrosopumilus piranensis

Class: Cofactor biosynthesis. Proteins placed by automatic annotation (unreviewed entries).

Sub-pathway: NAD(+) from deamido-NAD(+) (ammonia route)
Step 1 of 1: NAD(+) synthase (EC 6.3.1.5). Genes: nadE (NPIRD3C_1198, A0A0C5BZI9)
  deamido-NAD(+) + NH4(+) + ATP = AMP + diphosphate + NAD(+) + H(+) [RHEA:21188]

Sub-pathway: NAD(+) from nicotinamide D-ribonucleotide
Step 1 of 1: nicotinamide-nucleotide adenylyltransferase (EC 2.7.7.1). Genes: NPIRD3C_1204 (A0A0C5BVW7), NPIRD3C_0182 (A0A0C5C844)
  beta-nicotinamide D-ribonucleotide + ATP + H(+) = diphosphate + NAD(+) [RHEA:21360]

Sub-pathway: iminoaspartate from L-aspartate (dehydrogenase route)
Step 1 of 1: aspartate dehydrogenase (EC 1.4.1.21). Genes: nadX (NPIRD3C_0870, A0A0C5CAB0)
  L-aspartate + NAD(+) + H2O = oxaloacetate + NH4(+) + NADH + H(+) [RHEA:11788]
  L-aspartate + NADP(+) + H2O = oxaloacetate + NH4(+) + NADPH + H(+) [RHEA:11784]

Sub-pathway: quinolinate from iminoaspartate
Step 1 of 1: quinolinate synthase (EC 2.5.1.72). Genes: nadA (NPIRD3C_0871, A0A0C5BQT0)
  iminosuccinate + dihydroxyacetone phosphate = quinolinate + phosphate + 2 H2O + H(+) [RHEA:25888]

Sub-pathway: nicotinate D-ribonucleotide from quinolinate
Step 1 of 1: nicotinate-nucleotide diphosphorylase (carboxylating) (EC 2.4.2.19). Genes: nadC (NPIRD3C_0874, A0A0C5BV14)
  nicotinate beta-D-ribonucleotide + CO2 + diphosphate = quinolinate + 5-phospho-alpha-D-ribose 1-diphosphate + 2 H(+) [RHEA:12733]
